A KEGG organism pathway
Organism: Heliomicrobium modesticaldum (Prokaryotes > Bacteria > Clostridia > Heliomicrobium)
Genes are placed on KEGG's reference pathway by orthology. The organism may not use every step.

## Reaction sequence 1 (genes listed for only part of it)
(1) D-Glucose 1-phosphate => UDP-glucose. UTP + D-Glucose 1-phosphate <=> Diphosphate + UDP-glucose (R00289, EC 2.7.7.9). Catalysed by UTP--glucose-1-phosphate uridylyltransferase: galU (HM1_1115).
(2) UDP-glucose => Amylose. Reaction R00292. No gene is listed for this step.
(3) From the substrate of step 1: D-Glucose 1-phosphate => ADP-glucose. Reaction R00948. No gene is listed for this step.
(4) ADP-glucose => Amylose. ADP-glucose + Amylose <=> ADP + Amylose (R02421, EC 2.4.1.21). Catalysed by starch synthase: glgA (HM1_0110).
(5) Amylose <=> Starch (R02110, EC 2.4.1.18). Catalysed by 1,4-alpha-glucan branching enzyme: HM1_2046, HM1_2990.

## Further reactions
  Starch => D-Glucose 1-phosphate. Starch + Orthophosphate <=> Amylose + D-Glucose 1-phosphate (R02111, EC 2.4.1.1). Catalysed by glycogen phosphorylase: glgP (HM1_0218), glgP (HM1_2568); 4-alpha-glucanotransferase: malQ (HM1_1305).
  D-Glucose => D-Glucose 6-phosphate. ATP + D-Glucose <=> ADP + D-Glucose 6-phosphate (R00299, EC 2.7.1.1). Catalysed by hexokinase: HM1_0763.
  D-Glucose 6-phosphate <=> D-Fructose 6-phosphate (R00771, EC 5.3.1.9). Catalysed by glucose-6-phosphate isomerase: pgi (HM1_1300).
  Maltose => D-Glucose + Amylose. Amylose + n D-Glucose <=> n Maltose (R05196, EC 2.4.1.25). Catalysed by 4-alpha-glucanotransferase: malQ.
  D-Fructose => D-Fructose 6-phosphate. ATP + D-Fructose <=> ADP + D-Fructose 6-phosphate (R00760, EC 2.7.1.1). Catalysed by hexokinase: HM1_0763.

This pathway is Starch and sucrose metabolism - Heliomicrobium modesticaldum.
KEGG pathway hmo00500
Class: Metabolism > Carbohydrate metabolism
